MapMan bin: RNA biosynthesis > DNA-dependent RNA polymerase (Pol) complexes > Pol I-V shared regulatory components > subunit 3
Species: Micromonas commoda
Database: MapMan bin assignment (PLAZA 5.0)
Identifier: 15.1.6.1
Parent bin: RNA biosynthesis > DNA-dependent RNA polymerase (Pol) complexes > Pol I-V shared regulatory components

Genes assigned to this bin (1):
- MCO13G208
